Organism: Mus musculus (translated from human by orthology)
Modification: phosphorylation
Evidence: text mining, prediction, high-throughput screens or automatic expansion of pathway diagrams; not curated as such by hand; the effect may be indirect

Proteins and sites reported downstream:
1. App: Thr668 [REACH; PMID 12860412, 29301548]; Thr743 [REACH; PMID 12860412, 29301548]
2. Cdk5: Ser159 [REACH; PMID 26987072]
3. Cdkn1b: Ser10 [REACH; PMID 21566658]
4. Dab1: Ser491 [Sparser; PMID 23506116]; Ser524 [Sparser; PMID 23506116]
5. Dpysl2: Ser522 [REACH, Sparser; PMID 22826151, 28077789]
6. Egfr: Tyr1092 [REACH]
7. Erbb4: Thr1152 [REACH; PMID 24142862]
8. Lmtk2: Ser1418 [REACH; PMID 22220831, 28580371, 32714146]
9. Mapt: Ser494 [REACH; PMID 12226093]; Thr497 [REACH; PMID 12226093]
10. Nfe2l2: Thr395 [REACH; PMID 26968531]; Ser425 [REACH; PMID 26968531]
11. Nos3: Ser1176 [REACH; PMID 30972066]
12. Pak1: Thr212 [REACH; PMID 11604394, 12950086]
13. Ppp1r1b: Thr75 [REACH; PMID 28881851]
14. Rapgef2: Ser1123 [REACH; PMID 25189171]
15. Rps6kb1: Thr412 [REACH; PMID 30612880]
16. Sirt2: Ser332 [Sparser; PMID 18332217, 20680393]; Ser368 [Sparser; PMID 18332217, 20680393]
17. Stat3: Ser727 [REACH; PMID 15096606, 19156541]
18. Vrk3: Ser108 [REACH; PMID 27346674]

Upstream protein: Anxa1
Protein name: Annexin A1